Nitrate reduction (assimilation) in Streptomyces luteogriseus

Class: Nitrogen metabolism. Proteins placed by automatic annotation (unreviewed entries).

Member: assimilatory sulfite reductase (ferredoxin) (EC 1.8.7.1). Genes: BJ965_005265 (A0A7W7GKA4)
  hydrogen sulfide + 6 oxidized [2Fe-2S]-[ferredoxin] + 3 H2O = sulfite + 6 reduced [2Fe-2S]-[ferredoxin] + 7 H(+) [RHEA:23132]
